Organism: Amphritea balenae. Proteins placed by automatic annotation (unreviewed entries).

Sub-pathway: succinate from succinyl-CoA (ligase route)
Step 1 of 1: succinate--CoA ligase (ADP-forming) (EC 6.2.1.5); succinate--CoA ligase (GDP-forming) (EC 6.2.1.4). Genes: sucC (EHS89_05650, A0A3P1STP6), sucD (EHS89_05655, A0A3P1SWS7)
  succinate + ATP + CoA = succinyl-CoA + ADP + phosphate [RHEA:17661]
  GTP + succinate + CoA = succinyl-CoA + GDP + phosphate [RHEA:22120]

Sub-pathway: fumarate from succinate (eukaryal route)
Step 1 of 1: succinate dehydrogenase (EC 1.3.5.1). Genes: EHS89_05625 (A0A3P1STM6)
  a quinone + succinate = fumarate + a quinol [RHEA:40523]

Sub-pathway: (S)-malate from fumarate
Step 1 of 1: fumarate hydratase (EC 4.2.1.2). Genes: fumC (EHS89_19100, A0A3P1SIF3)
  (S)-malate = fumarate + H2O [RHEA:12460]

Sub-pathway: oxaloacetate from (S)-malate (quinone route)
Step 1 of 1: malate dehydrogenase (quinone) (EC 1.1.5.4). Genes: mqo (EHS89_00625, A0A3P1SV65)
  (S)-malate + a quinone = a quinol + oxaloacetate [RHEA:46012]

Sub-pathway: isocitrate from oxaloacetate
Step 1 of 2: citrate synthase (unknown stereospecificity) (EC 2.3.3.16); citrate (Si)-synthase (EC 2.3.3.1). Genes: gltA (EHS89_05610, A0A3P1STM7), gltA (EHS89_08845, A0A3P1STW1)
  oxaloacetate + acetyl-CoA + H2O = citrate + CoA + H(+) [RHEA:16845]
Step 1 of 2: citrate synthase (unknown stereospecificity) (EC 2.3.3.16); citrate (Si)-synthase (EC 2.3.3.1); 2-methylcitrate synthase (EC 2.3.3.5). Genes: EHS89_20565 (A0A3P1SKB1)
  oxaloacetate + acetyl-CoA + H2O = citrate + CoA + H(+) [RHEA:16845]
  propanoyl-CoA + oxaloacetate + H2O = (2S,3S)-2-methylcitrate + CoA + H(+) [RHEA:23780]
Step 2 of 2: aconitate hydratase (EC 4.2.1.3). Genes: acnA (EHS89_16240, A0A3P1SL65)
  citrate = D-threo-isocitrate [RHEA:10336]
Step 2 of 2: aconitate hydratase (EC 4.2.1.3); 2-methylisocitrate dehydratase (EC 4.2.1.99). Genes: acnB (EHS89_16230, A0A3P1SKQ4)
  citrate = D-threo-isocitrate [RHEA:10336]
  (2S,3R)-3-hydroxybutane-1,2,3-tricarboxylate = 2-methyl-cis-aconitate + H2O [RHEA:17941]

Not placed at a step:
Other members. Genes: sdhD (EHS89_05620, A0A3P1SVI6)

Pathway: tricarboxylic acid cycle (carbohydrate metabolism) in Amphritea balenae.
